# Lipoic acid metabolism - Lentilactobacillus curieae
KEGG pathway lcu00785
Organism: Lentilactobacillus curieae (Prokaryotes > Bacteria > Bacilli > Lentilactobacillus)
Derived from the reference map by orthology, which does not show that the pathway is active here.
Class: Metabolism > Metabolism of cofactors and vitamins

## Pyruvate oxidation, pyruvate => acetyl-CoA (module M00307, complete in this genome)
1. Pyruvate + Thiamin diphosphate => 2-(alpha-Hydroxyethyl)thiamine diphosphate. Pyruvate + Thiamin diphosphate <=> 2-(alpha-Hydroxyethyl)thiamine diphosphate + CO2 (R00014, EC 1.2.4.1). Catalysed by pyruvate dehydrogenase E1 component subunit alpha: PL11_000610; pyruvate dehydrogenase E1 component subunit beta: PL11_000605.
2. 2-(alpha-Hydroxyethyl)thiamine diphosphate + Enzyme N6-(lipoyl)lysine <=> [Dihydrolipoyllysine-residue acetyltransferase] S-acetyldihydrolipoyllysine + Thiamin diphosphate (R03270, EC 1.2.4.1). Catalysed by pyruvate dehydrogenase E1 component subunit alpha: PL11_000610; pyruvate dehydrogenase E1 component subunit beta: PL11_000605.
3. [Dihydrolipoyllysine-residue acetyltransferase] S-acetyldihydrolipoyllysine => Acetyl-CoA + Enzyme N6-(dihydrolipoyl)lysine. Acetyl-CoA + Enzyme N6-(dihydrolipoyl)lysine <=> CoA + [Dihydrolipoyllysine-residue acetyltransferase] S-acetyldihydrolipoyllysine (R02569, EC 2.3.1.12). Catalysed by pyruvate dehydrogenase E2 component (dihydrolipoyllysine-residue acetyltransferase): PL11_000600.
- Alternative to steps 1-3: Pyruvate => Acetyl-CoA. Pyruvate + CoA + NAD+ <=> Acetyl-CoA + CO2 + NADH + H+ (R00209, EC 1.2.1.104). Catalysed by pyruvate dehydrogenase E1 component subunit alpha: PL11_000610; pyruvate dehydrogenase E1 component subunit beta: PL11_000605; dihydrolipoyl dehydrogenase: PL11_000595; pyruvate dehydrogenase E2 component (dihydrolipoyllysine-residue acetyltransferase): PL11_000600.
4. Enzyme N6-(dihydrolipoyl)lysine <=> Enzyme N6-(lipoyl)lysine. Enzyme N6-(dihydrolipoyl)lysine + NAD+ <=> Enzyme N6-(lipoyl)lysine + NADH + H+ (R07618, EC 1.8.1.4). Catalysed by dihydrolipoyl dehydrogenase: PL11_000595.

## Further reactions
- Dihydrolipoylprotein => Enzyme N6-(dihydrolipoyl)lysine. Dihydrolipoylprotein + Lipoyl-carrier protein E2 <=> Glycine cleavage system H + Enzyme N6-(dihydrolipoyl)lysine (R12432, EC 2.3.1.204). Catalysed by lipoyl-[GcvH]:protein N-lipoyltransferase: PL11_007175.
- Dihydrolipoylprotein <=> Lipoylprotein. Dihydrolipoylprotein + NAD+ <=> Lipoylprotein + NADH + H+ (R03815, EC 1.8.1.4). Catalysed by dihydrolipoyl dehydrogenase: PL11_000595.
- (R)-Lipoate => Lipoyl-AMP. ATP + (R)-Lipoate <=> Diphosphate + Lipoyl-AMP (R07770, EC 6.3.1.20). Catalysed by lipoate---protein ligase: PL11_004815, PL11_005015.
- Octanoic acid => [Lipoyl-carrier protein E2]-N6-octanoyl-L-lysine. ATP + Octanoic acid + Lipoyl-carrier protein E2 <=> [Lipoyl-carrier protein E2]-N6-octanoyl-L-lysine + AMP + Diphosphate (R12429, EC 6.3.1.20). Catalysed by lipoate---protein ligase: PL11_004815, PL11_005015.
- (R)-Lipoate => Lipoylprotein. ATP + (R)-Lipoate + Glycine cleavage system H <=> Lipoylprotein + AMP + Diphosphate (R12433, EC 6.3.1.20). Catalysed by lipoate---protein ligase: PL11_004815, PL11_005015.
- Dihydrolipoate => Dihydrolipoyl-AMP. ATP + Dihydrolipoate <=> Dihydrolipoyl-AMP + Diphosphate (R12434). Catalysed by lipoate---protein ligase: PL11_004815, PL11_005015.
- (R)-Lipoate => Enzyme N6-(lipoyl)lysine. ATP + (R)-Lipoate + Lipoyl-carrier protein E2 <=> Enzyme N6-(lipoyl)lysine + AMP + Diphosphate (R12449, EC 6.3.1.20). Catalysed by lipoate---protein ligase: PL11_004815, PL11_005015.

## Other genes on the map
- PL11_005010: glycine cleavage system protein H [K02437]

## Modules complete in this genome
- Pyruvate oxidation, pyruvate => acetyl-CoA (M00307)
